FAD biosynthesis in Pseudorhodobacter antarcticus

Class: Cofactor biosynthesis. Proteins placed by automatic annotation (unreviewed entries).

Sub-pathway: FAD from FMN
Step 1 of 1: FAD synthase (EC 2.7.7.2); riboflavin kinase (EC 2.7.1.26). Genes: SAMN05216227_101239 (A0A1H8FWU8)
  FMN + ATP + H(+) = FAD + diphosphate [RHEA:17237]
  riboflavin + ATP = FMN + ADP + H(+) [RHEA:14357]
